One carbon pool by folate - Candidatus Blochmanniella vafra
KEGG pathway bva00670
Organism: Candidatus Blochmanniella vafra (Prokaryotes > Bacteria > Enterobacteria > Blochmanniella)
The steps and any description are KEGG's general ones. This genome's genes are matched to them by orthology.
Class: Metabolism > Metabolism of cofactors and vitamins

C1-unit interconversion, prokaryotes (module M00140, partly present):
1. Tetrahydrofolate <=> 5,10-Methylenetetrahydrofolate. 5,10-Methylenetetrahydrofolate + Glycine + H2O <=> Tetrahydrofolate + L-Serine (R00945, EC 2.1.2.1). Catalysed by glycine hydroxymethyltransferase: glyA (BVAF_538).
2. 5,10-Methylenetetrahydrofolate <=> 5,10-Methenyltetrahydrofolate. 5,10-Methylenetetrahydrofolate + NADP+ <=> 5,10-Methenyltetrahydrofolate + NADPH (R01220, EC 1.5.1.5). Catalysed by methylenetetrahydrofolate dehydrogenase (NADP+) / methenyltetrahydrofolate cyclohydrolase: folD (BVAF_308).
3. 5,10-Methenyltetrahydrofolate <=> 10-Formyltetrahydrofolate. 5,10-Methenyltetrahydrofolate + H2O <=> 10-Formyltetrahydrofolate + H+ (R01655, EC 3.5.4.9). Catalysed by methylenetetrahydrofolate dehydrogenase (NADP+) / methenyltetrahydrofolate cyclohydrolase: folD.
4. 10-Formyltetrahydrofolate <=> Tetrahydrofolate. Reaction R00943. No gene is listed for this step.

Further reactions:
* L-Methionine => S-Adenosyl-L-methionine. Orthophosphate + Diphosphate + S-Adenosyl-L-methionine <=> ATP + L-Methionine + H2O (R00177, EC 2.5.1.6). Catalysed by S-adenosylmethionine synthetase: metK (BVAF_254).
* Dihydrofolate <=> Tetrahydrofolate. Tetrahydrofolate + NAD+ <=> Dihydrofolate + NADH + H+ (R00936, EC 1.5.1.3). Catalysed by dihydrofolate reductase: folA (BVAF_125).
* Dihydrofolate <=> Tetrahydrofolate. Tetrahydrofolate + NADP+ <=> Dihydrofolate + NADPH + H+ (R00939, EC 1.5.1.3). Catalysed by dihydrofolate reductase: folA.
* 5,10-Methylenetetrahydrofolate => 5-Methyltetrahydrofolate. 5-Methyltetrahydrofolate + NAD+ <=> 5,10-Methylenetetrahydrofolate + NADH + H+ (R07168, EC 1.5.1.54). Catalysed by methylenetetrahydrofolate reductase (NADH): metF (BVAF_600).
* Folinic acid => 5,10-Methenyltetrahydrofolate. ATP + Folinic acid + H+ <=> ADP + Orthophosphate + 5,10-Methenyltetrahydrofolate (R02301, EC 6.3.3.2). Catalysed by 5-formyltetrahydrofolate cyclo-ligase: ygfA (BVAF_259).
* 10-Formyltetrahydrofolate <=> Tetrahydrofolate. 10-Formyltetrahydrofolate + 1-(5'-Phosphoribosyl)-5-amino-4-imidazolecarboxamide <=> Tetrahydrofolate + 1-(5'-Phosphoribosyl)-5-formamido-4-imidazolecarboxamide (R04560, EC 2.1.2.3). Catalysed by phosphoribosylaminoimidazolecarboxamide formyltransferase / IMP cyclohydrolase: purH (BVAF_557).
* Folate => Tetrahydrofolate. Tetrahydrofolate + 2 NAD+ <=> Folate + 2 NADH + 2 H+ (R00937, EC 1.5.1.3). Catalysed by dihydrofolate reductase: folA.
* Folate => Tetrahydrofolate. Tetrahydrofolate + 2 NADP+ <=> Folate + 2 NADPH + 2 H+ (R00940, EC 1.5.1.3). Catalysed by dihydrofolate reductase: folA.
* Folate <=> Dihydrofolate. Dihydrofolate + NAD+ <=> Folate + NADH + H+ (R02235, EC 1.5.1.3). Catalysed by dihydrofolate reductase: folA.
* Folate <=> Dihydrofolate. Dihydrofolate + NADP+ <=> Folate + NADPH + H+ (R02236, EC 1.5.1.3). Catalysed by dihydrofolate reductase: folA.

Other genes on the map:
* lpdA (BVAF_152): dihydrolipoyl dehydrogenase [K00382; EC 1.8.1.4]
